MapMan bin: Lipid metabolism > lipid degradation > triacylglycerol lipase activities > diacyl-/triacylglycerol lipase activities > lipase (OBL)
Species: Miscanthus sinensis
Database: MapMan bin assignment (PLAZA 5.0)
Identifier: 5.7.1.2.3
Parent bin: Lipid metabolism > lipid degradation > triacylglycerol lipase activities > diacyl-/triacylglycerol lipase activities

Genes assigned to this bin (6):
- Misin08G298100
- Misin11G240800
- Misin12G257200
- Misin17G059200
- Misin18G089800
- Misin19G088000
